Organism: Galdieria sulphuraria
Source: MapMan bin assignment (Mercator4 X4, Ensembl Plants 39)

Genes assigned to this bin (1):
- Gasu_46700 (amidophosphoribosyltransferase)

MapMan bin: Nucleotide metabolism > purines > ribonucleotide (RN) anabolism > phosphoribosyldiphosphate 5-amidotransferase
Identifier: 6.1.1.1
Parent bin: Nucleotide metabolism > purines > ribonucleotide (RN) anabolism
